RNA biosynthesis > RNA polymerase II-dependent transcription > transcription co-activation > SAGA complex
Saccharum spontaneum, MapMan bin assignment (PLAZA 5.0)

Identifier: 15.3.4.3
Parent bin: RNA biosynthesis > RNA polymerase II-dependent transcription > transcription co-activation
Child terms with annotated genes: RNA biosynthesis > RNA polymerase II-dependent transcription > transcription co-activation > SAGA complex > HAT histone acetyltransferase module (13); RNA biosynthesis > RNA polymerase II-dependent transcription > transcription co-activation > SAGA complex > DUB histone deubiquitinating module (10); RNA biosynthesis > RNA polymerase II-dependent transcription > transcription co-activation > SAGA complex > SPT recruitment module (25); RNA biosynthesis > RNA polymerase II-dependent transcription > transcription co-activation > SAGA complex > component CHR5 (1)

RNA biosynthesis > RNA polymerase II-dependent transcription > transcription co-activation > SAGA complex > HAT histone acetyltransferase module (13):
- Sspon.01G0017970-2B
- Sspon.01G0017970-3C
- Sspon.01G0017970-4D
- Sspon.01G0049250-1B
- Sspon.01G0053850-1C
- Sspon.01G0053850-1P
- Sspon.01G0053850-2D
- Sspon.01G0059800-1D
- Sspon.03G0026850-3D
- Sspon.07G0016080-1A
- Sspon.07G0016080-1P
- Sspon.07G0016080-2C
- Sspon.07G0037590-1D

RNA biosynthesis > RNA polymerase II-dependent transcription > transcription co-activation > SAGA complex > DUB histone deubiquitinating module (10):
- Sspon.05G0002440-2B
- Sspon.03G0028110-3D
- Sspon.07G0010080-2B
- Sspon.05G0022220-1B
- Sspon.05G0002440-4D
- Sspon.03G0028110-1B
- Sspon.07G0010080-1A
- Sspon.05G0002440-1A
- Sspon.03G0028110-2C
- Sspon.05G0002440-3C

RNA biosynthesis > RNA polymerase II-dependent transcription > transcription co-activation > SAGA complex > SPT recruitment module (25):
Sspon.01G0017250-1A, Sspon.01G0017250-1P, Sspon.01G0017250-2B, Sspon.01G0057030-1C, Sspon.01G0057030-1P, Sspon.01G0057030-1T, Sspon.01G0057030-2D, Sspon.02G0002190-1A, Sspon.02G0002190-1P, Sspon.02G0002280-1A, Sspon.02G0002280-2B, Sspon.02G0002280-3C, Sspon.02G0029600-1A, Sspon.02G0029600-2D, Sspon.03G0014730-1A, Sspon.03G0014730-2B, Sspon.04G0012560-2C, Sspon.04G0012560-3D, Sspon.05G0002030-1A, Sspon.05G0002030-1P, Sspon.05G0002030-2D, Sspon.08G0025940-1C, Sspon.08G0025940-2D, Sspon.08G0025960-1C, Sspon.08G0025960-2D

RNA biosynthesis > RNA polymerase II-dependent transcription > transcription co-activation > SAGA complex > component CHR5 (1):
- Sspon.02G0001520-1A
